Isopentenyl diphosphate biosynthesis via DXP pathway in Acetobacter orientalis

Class: Isoprenoid biosynthesis. Proteins placed by automatic annotation (unreviewed entries).

Sub-pathway: isopentenyl diphosphate from 1-deoxy-D-xylulose 5-phosphate
Step 1 of 6: 1-deoxy-D-xylulose-5-phosphate reductoisomerase (EC 1.1.1.267). Genes: dxr (Abor_010_045, A0A0D6NHE3)
  2-C-methyl-D-erythritol 4-phosphate + NADP(+) = 1-deoxy-D-xylulose 5-phosphate + NADPH + H(+) [RHEA:13717]
Step 3 of 6: 4-(cytidine 5'-diphospho)-2-C-methyl-D-erythritol kinase (EC 2.7.1.148). Genes: ispE (Abor_010_202, A0A2Z5ZHA8)
  4-CDP-2-C-methyl-D-erythritol + ATP = 4-CDP-2-C-methyl-D-erythritol 2-phosphate + ADP + H(+) [RHEA:18437]
Step 4 of 6: 2-C-methyl-D-erythritol 2,4-cyclodiphosphate synthase (EC 4.6.1.12); 2-C-methyl-D-erythritol 4-phosphate cytidylyltransferase (EC 2.7.7.60). Genes: ispDF (Abor_006_054, A0A0D6NHI5)
  4-CDP-2-C-methyl-D-erythritol 2-phosphate = 2-C-methyl-D-erythritol 2,4-cyclic diphosphate + CMP [RHEA:23864]
  2-C-methyl-D-erythritol 4-phosphate + CTP + H(+) = 4-CDP-2-C-methyl-D-erythritol + diphosphate [RHEA:13429]
Step 5 of 6: (E)-4-hydroxy-3-methylbut-2-enyl-diphosphate synthase (flavodoxin) (EC 1.17.7.3). Genes: ispG (Abor_024_122, A0A252A4T8)
  (2E)-4-hydroxy-3-methylbut-2-enyl diphosphate + oxidized [flavodoxin] + H2O + 2 H(+) = 2-C-methyl-D-erythritol 2,4-cyclic diphosphate + reduced [flavodoxin] [RHEA:43604]
Step 6 of 6: 4-hydroxy-3-methylbut-2-enyl diphosphate reductase (EC 1.17.7.4). Genes: ispH (Abor_037_014, A0A252B9T1)
  dimethylallyl diphosphate + 2 oxidized [2Fe-2S]-[ferredoxin] + H2O = (2E)-4-hydroxy-3-methylbut-2-enyl diphosphate + 2 reduced [2Fe-2S]-[ferredoxin] + 2 H(+) [RHEA:24825]
  isopentenyl diphosphate + 2 oxidized [2Fe-2S]-[ferredoxin] + H2O = (2E)-4-hydroxy-3-methylbut-2-enyl diphosphate + 2 reduced [2Fe-2S]-[ferredoxin] + 2 H(+) [RHEA:24488]
